evm.TU.supercontig_70.47 targets (part 2 of 2)
Carica papaya, PlantRegMap

Method: promoter scan with the factor's binding motif, no further support

Genes with the motif in their promoter, continued:
evm.TU.supercontig_3.152, evm.TU.supercontig_3.156, evm.TU.supercontig_3.16, evm.TU.supercontig_3.167, evm.TU.supercontig_3.170, evm.TU.supercontig_3.172, evm.TU.supercontig_3.187, evm.TU.supercontig_3.191, evm.TU.supercontig_3.195, evm.TU.supercontig_3.197, evm.TU.supercontig_3.198, evm.TU.supercontig_3.203, evm.TU.supercontig_3.214, evm.TU.supercontig_3.234, evm.TU.supercontig_3.239, evm.TU.supercontig_3.242, evm.TU.supercontig_3.243, evm.TU.supercontig_3.248, evm.TU.supercontig_3.255, evm.TU.supercontig_3.256, evm.TU.supercontig_3.259, evm.TU.supercontig_3.301, evm.TU.supercontig_3.334, evm.TU.supercontig_3.350, evm.TU.supercontig_3.352,
evm.TU.supercontig_3.358, evm.TU.supercontig_3.367, evm.TU.supercontig_3.37, evm.TU.supercontig_3.392, evm.TU.supercontig_3.393, evm.TU.supercontig_3.395, evm.TU.supercontig_3.398, evm.TU.supercontig_3.406, evm.TU.supercontig_3.410, evm.TU.supercontig_3.424, evm.TU.supercontig_3.434, evm.TU.supercontig_3.466, evm.TU.supercontig_3.473, evm.TU.supercontig_3.484, evm.TU.supercontig_3.7, evm.TU.supercontig_30.103, evm.TU.supercontig_30.128, evm.TU.supercontig_30.141, evm.TU.supercontig_30.51, evm.TU.supercontig_30.57, evm.TU.supercontig_30.58, evm.TU.supercontig_30.73, evm.TU.supercontig_30.94, evm.TU.supercontig_3019.2, evm.TU.supercontig_3060.1,
evm.TU.supercontig_3096.1, evm.TU.supercontig_31.107, evm.TU.supercontig_31.40, evm.TU.supercontig_31.41, evm.TU.supercontig_31.8, evm.TU.supercontig_31.94, evm.TU.supercontig_318.7, evm.TU.supercontig_318.8, evm.TU.supercontig_319.1, evm.TU.supercontig_32.105, evm.TU.supercontig_32.106, evm.TU.supercontig_32.139, evm.TU.supercontig_32.53, evm.TU.supercontig_32.83, evm.TU.supercontig_3228.1, evm.TU.supercontig_327.3, evm.TU.supercontig_328.1, evm.TU.supercontig_328.7, evm.TU.supercontig_33.12, evm.TU.supercontig_33.121, evm.TU.supercontig_33.183, evm.TU.supercontig_33.204, evm.TU.supercontig_33.55, evm.TU.supercontig_334.5, evm.TU.supercontig_3368.1,
evm.TU.supercontig_337.3, evm.TU.supercontig_3387.2, evm.TU.supercontig_3389.1, evm.TU.supercontig_34.101, evm.TU.supercontig_34.109, evm.TU.supercontig_34.120, evm.TU.supercontig_34.142, evm.TU.supercontig_34.149, evm.TU.supercontig_34.161, evm.TU.supercontig_34.167, evm.TU.supercontig_34.180, evm.TU.supercontig_34.52, evm.TU.supercontig_34.56, evm.TU.supercontig_34.71, evm.TU.supercontig_34.76, evm.TU.supercontig_3458.2, evm.TU.supercontig_346.3, evm.TU.supercontig_35.12, evm.TU.supercontig_35.34, evm.TU.supercontig_35.53, evm.TU.supercontig_35.60, evm.TU.supercontig_35.62, evm.TU.supercontig_351.3, evm.TU.supercontig_353.5, evm.TU.supercontig_357.8,
evm.TU.supercontig_357.9, evm.TU.supercontig_36.102, evm.TU.supercontig_36.106, evm.TU.supercontig_36.131, evm.TU.supercontig_36.16, evm.TU.supercontig_36.170, evm.TU.supercontig_36.179, evm.TU.supercontig_36.18, evm.TU.supercontig_36.192, evm.TU.supercontig_36.32, evm.TU.supercontig_36.33, evm.TU.supercontig_36.45, evm.TU.supercontig_36.49, evm.TU.supercontig_36.57, evm.TU.supercontig_36.67, evm.TU.supercontig_36.77, evm.TU.supercontig_36.96, evm.TU.supercontig_360.3, evm.TU.supercontig_3656.1, evm.TU.supercontig_367.2, evm.TU.supercontig_367.5, evm.TU.supercontig_369.6, evm.TU.supercontig_37.109, evm.TU.supercontig_37.112, evm.TU.supercontig_37.113,
evm.TU.supercontig_37.118, evm.TU.supercontig_37.121, evm.TU.supercontig_37.123, evm.TU.supercontig_37.127, evm.TU.supercontig_37.131, evm.TU.supercontig_37.146, evm.TU.supercontig_37.161, evm.TU.supercontig_37.164, evm.TU.supercontig_37.166, evm.TU.supercontig_37.171, evm.TU.supercontig_37.192, evm.TU.supercontig_37.195, evm.TU.supercontig_37.230, evm.TU.supercontig_37.60, evm.TU.supercontig_37.64, evm.TU.supercontig_37.75, evm.TU.supercontig_37.85, evm.TU.supercontig_37.99, evm.TU.supercontig_370.1, evm.TU.supercontig_370.9, evm.TU.supercontig_371.3, evm.TU.supercontig_373.7, evm.TU.supercontig_373.9, evm.TU.supercontig_378.1, evm.TU.supercontig_3792.1,
evm.TU.supercontig_38.17, evm.TU.supercontig_38.18, evm.TU.supercontig_38.24, evm.TU.supercontig_38.44, evm.TU.supercontig_38.54, evm.TU.supercontig_38.92, evm.TU.supercontig_3863.1, evm.TU.supercontig_3887.1, evm.TU.supercontig_39.121, evm.TU.supercontig_39.18, evm.TU.supercontig_39.29, evm.TU.supercontig_39.38, evm.TU.supercontig_39.39, evm.TU.supercontig_39.47, evm.TU.supercontig_39.80, evm.TU.supercontig_390.8, evm.TU.supercontig_3940.1, evm.TU.supercontig_395.5, evm.TU.supercontig_4.112, evm.TU.supercontig_4.114, evm.TU.supercontig_4.126, evm.TU.supercontig_4.140, evm.TU.supercontig_4.149, evm.TU.supercontig_4.150, evm.TU.supercontig_4.158,
evm.TU.supercontig_4.164, evm.TU.supercontig_4.168, evm.TU.supercontig_4.177, evm.TU.supercontig_4.178, evm.TU.supercontig_4.72, evm.TU.supercontig_4.80, evm.TU.supercontig_40.101, evm.TU.supercontig_40.18, evm.TU.supercontig_40.22, evm.TU.supercontig_40.27, evm.TU.supercontig_40.28, evm.TU.supercontig_40.42, evm.TU.supercontig_40.43, evm.TU.supercontig_40.72, evm.TU.supercontig_40.73, evm.TU.supercontig_40.75, evm.TU.supercontig_40.96, evm.TU.supercontig_4022.1, evm.TU.supercontig_4056.1, evm.TU.supercontig_41.37, evm.TU.supercontig_41.65, evm.TU.supercontig_41.83, evm.TU.supercontig_411.2, evm.TU.supercontig_415.1, evm.TU.supercontig_415.2,
evm.TU.supercontig_42.110, evm.TU.supercontig_42.117, evm.TU.supercontig_42.140, evm.TU.supercontig_42.161, evm.TU.supercontig_42.23, evm.TU.supercontig_42.34, evm.TU.supercontig_42.78, evm.TU.supercontig_43.110, evm.TU.supercontig_43.115, evm.TU.supercontig_43.134, evm.TU.supercontig_43.135, evm.TU.supercontig_43.153, evm.TU.supercontig_43.22, evm.TU.supercontig_43.38, evm.TU.supercontig_43.40, evm.TU.supercontig_43.57, evm.TU.supercontig_43.94, evm.TU.supercontig_435.3, evm.TU.supercontig_44.111, evm.TU.supercontig_44.118, evm.TU.supercontig_44.124, evm.TU.supercontig_44.126, evm.TU.supercontig_44.61, evm.TU.supercontig_44.74, evm.TU.supercontig_44.96,
evm.TU.supercontig_45.15, evm.TU.supercontig_45.16, evm.TU.supercontig_45.19, evm.TU.supercontig_45.42, evm.TU.supercontig_45.58, evm.TU.supercontig_45.60, evm.TU.supercontig_450.4, evm.TU.supercontig_453.3, evm.TU.supercontig_46.116, evm.TU.supercontig_46.163, evm.TU.supercontig_46.164, evm.TU.supercontig_46.171, evm.TU.supercontig_46.25, evm.TU.supercontig_46.26, evm.TU.supercontig_46.35, evm.TU.supercontig_46.44, evm.TU.supercontig_46.45, evm.TU.supercontig_46.49, evm.TU.supercontig_46.65, evm.TU.supercontig_46.93, evm.TU.supercontig_46.95, evm.TU.supercontig_464.1, evm.TU.supercontig_47.29, evm.TU.supercontig_47.37, evm.TU.supercontig_47.56,
evm.TU.supercontig_47.73, evm.TU.supercontig_47.8, evm.TU.supercontig_47.84, evm.TU.supercontig_473.3, evm.TU.supercontig_48.151, evm.TU.supercontig_48.185, evm.TU.supercontig_48.234, evm.TU.supercontig_48.3, evm.TU.supercontig_48.39, evm.TU.supercontig_48.4, evm.TU.supercontig_48.63, evm.TU.supercontig_48.75, evm.TU.supercontig_488.2, evm.TU.supercontig_49.103, evm.TU.supercontig_49.122, evm.TU.supercontig_49.136, evm.TU.supercontig_49.156, evm.TU.supercontig_49.27, evm.TU.supercontig_49.28, evm.TU.supercontig_49.43, evm.TU.supercontig_49.66, evm.TU.supercontig_49.85, evm.TU.supercontig_49.94, evm.TU.supercontig_5.107, evm.TU.supercontig_5.108,
evm.TU.supercontig_5.116, evm.TU.supercontig_5.120, evm.TU.supercontig_5.121, evm.TU.supercontig_5.128, evm.TU.supercontig_5.135, evm.TU.supercontig_5.160, evm.TU.supercontig_5.172, evm.TU.supercontig_5.176, evm.TU.supercontig_5.183, evm.TU.supercontig_5.193, evm.TU.supercontig_5.195, evm.TU.supercontig_5.216, evm.TU.supercontig_5.217, evm.TU.supercontig_5.218, evm.TU.supercontig_5.231, evm.TU.supercontig_5.237, evm.TU.supercontig_5.247, evm.TU.supercontig_5.248, evm.TU.supercontig_5.249, evm.TU.supercontig_5.254, evm.TU.supercontig_5.271, evm.TU.supercontig_5.275, evm.TU.supercontig_5.279, evm.TU.supercontig_5.280, evm.TU.supercontig_5.289,
evm.TU.supercontig_5.290, evm.TU.supercontig_5.314, evm.TU.supercontig_5.320, evm.TU.supercontig_5.333, evm.TU.supercontig_5.357, evm.TU.supercontig_5.51, evm.TU.supercontig_5.63, evm.TU.supercontig_5.90, evm.TU.supercontig_5.94, evm.TU.supercontig_50.102, evm.TU.supercontig_50.114, evm.TU.supercontig_50.123, evm.TU.supercontig_50.134, evm.TU.supercontig_50.169, evm.TU.supercontig_50.171, evm.TU.supercontig_50.22, evm.TU.supercontig_50.28, evm.TU.supercontig_50.70, evm.TU.supercontig_50.80, evm.TU.supercontig_50.81, evm.TU.supercontig_50.91, evm.TU.supercontig_5007.2, evm.TU.supercontig_501.2, evm.TU.supercontig_51.106, evm.TU.supercontig_51.135,
evm.TU.supercontig_51.14, evm.TU.supercontig_51.155, evm.TU.supercontig_51.158, evm.TU.supercontig_51.18, evm.TU.supercontig_51.21, evm.TU.supercontig_51.73, evm.TU.supercontig_5185.2, evm.TU.supercontig_52.101, evm.TU.supercontig_52.108, evm.TU.supercontig_52.115, evm.TU.supercontig_52.116, evm.TU.supercontig_52.14, evm.TU.supercontig_52.3, evm.TU.supercontig_52.42, evm.TU.supercontig_52.44, evm.TU.supercontig_52.45, evm.TU.supercontig_52.57, evm.TU.supercontig_52.79, evm.TU.supercontig_52.85, evm.TU.supercontig_52.91, evm.TU.supercontig_52.97, evm.TU.supercontig_528.1, evm.TU.supercontig_53.117, evm.TU.supercontig_53.121, evm.TU.supercontig_53.144,
evm.TU.supercontig_53.151, evm.TU.supercontig_53.164, evm.TU.supercontig_53.2, evm.TU.supercontig_53.45, evm.TU.supercontig_53.48, evm.TU.supercontig_53.49, evm.TU.supercontig_53.59, evm.TU.supercontig_53.77, evm.TU.supercontig_53.82, evm.TU.supercontig_53.97, evm.TU.supercontig_53.99, evm.TU.supercontig_532.1, evm.TU.supercontig_54.20, evm.TU.supercontig_54.43, evm.TU.supercontig_54.85, evm.TU.supercontig_55.1, evm.TU.supercontig_55.103, evm.TU.supercontig_55.112, evm.TU.supercontig_55.113, evm.TU.supercontig_55.114, evm.TU.supercontig_55.120, evm.TU.supercontig_55.134, evm.TU.supercontig_55.135, evm.TU.supercontig_55.147, evm.TU.supercontig_55.149,
evm.TU.supercontig_55.152, evm.TU.supercontig_55.153, evm.TU.supercontig_55.159, evm.TU.supercontig_55.161, evm.TU.supercontig_55.178, evm.TU.supercontig_55.187, evm.TU.supercontig_55.25, evm.TU.supercontig_55.28, evm.TU.supercontig_55.41, evm.TU.supercontig_55.73, evm.TU.supercontig_55.93, evm.TU.supercontig_557.3, evm.TU.supercontig_56.1, evm.TU.supercontig_56.31, evm.TU.supercontig_56.50, evm.TU.supercontig_56.78, evm.TU.supercontig_56.79, evm.TU.supercontig_56.94, evm.TU.supercontig_563.3, evm.TU.supercontig_57.12, evm.TU.supercontig_57.49, evm.TU.supercontig_57.56, evm.TU.supercontig_570.4, evm.TU.supercontig_58.10, evm.TU.supercontig_58.109,
evm.TU.supercontig_58.11, evm.TU.supercontig_58.37, evm.TU.supercontig_58.64, evm.TU.supercontig_58.77, evm.TU.supercontig_58.79, evm.TU.supercontig_58.83, evm.TU.supercontig_58.85, evm.TU.supercontig_58.95, evm.TU.supercontig_589.1, evm.TU.supercontig_59.113, evm.TU.supercontig_59.130, evm.TU.supercontig_59.139, evm.TU.supercontig_59.27, evm.TU.supercontig_59.5, evm.TU.supercontig_59.64, evm.TU.supercontig_59.92, evm.TU.supercontig_592.1, evm.TU.supercontig_6.110, evm.TU.supercontig_6.12, evm.TU.supercontig_6.122, evm.TU.supercontig_6.159, evm.TU.supercontig_6.160, evm.TU.supercontig_6.174, evm.TU.supercontig_6.178, evm.TU.supercontig_6.185,
evm.TU.supercontig_6.20, evm.TU.supercontig_6.21, evm.TU.supercontig_6.227, evm.TU.supercontig_6.228, evm.TU.supercontig_6.230, evm.TU.supercontig_6.231, evm.TU.supercontig_6.236, evm.TU.supercontig_6.254, evm.TU.supercontig_6.259, evm.TU.supercontig_6.267, evm.TU.supercontig_6.27, evm.TU.supercontig_6.274, evm.TU.supercontig_6.287, evm.TU.supercontig_6.295, evm.TU.supercontig_6.306, evm.TU.supercontig_6.331, evm.TU.supercontig_6.349, evm.TU.supercontig_6.368, evm.TU.supercontig_6.398, evm.TU.supercontig_6.53, evm.TU.supercontig_6.54, evm.TU.supercontig_6.6, evm.TU.supercontig_6.7, evm.TU.supercontig_6.70, evm.TU.supercontig_6.8,
evm.TU.supercontig_6.95, evm.TU.supercontig_60.1, evm.TU.supercontig_60.2, evm.TU.supercontig_60.31, evm.TU.supercontig_60.4, evm.TU.supercontig_60.57, evm.TU.supercontig_60.71, evm.TU.supercontig_60.79, evm.TU.supercontig_60.86, evm.TU.supercontig_602.1, evm.TU.supercontig_604.3, evm.TU.supercontig_604.5, evm.TU.supercontig_609.4, evm.TU.supercontig_611.2, evm.TU.supercontig_62.11, evm.TU.supercontig_62.132, evm.TU.supercontig_62.139, evm.TU.supercontig_62.142, evm.TU.supercontig_62.143, evm.TU.supercontig_62.32, evm.TU.supercontig_62.34, evm.TU.supercontig_62.42, evm.TU.supercontig_62.45, evm.TU.supercontig_62.5, evm.TU.supercontig_62.54,
evm.TU.supercontig_62.55, evm.TU.supercontig_62.6, evm.TU.supercontig_62.61, evm.TU.supercontig_62.90, evm.TU.supercontig_620.2, evm.TU.supercontig_621.4, evm.TU.supercontig_639.1, evm.TU.supercontig_64.101, evm.TU.supercontig_64.104, evm.TU.supercontig_64.11, evm.TU.supercontig_64.123, evm.TU.supercontig_64.169, evm.TU.supercontig_64.41, evm.TU.supercontig_64.6, evm.TU.supercontig_64.75, evm.TU.supercontig_64.81, evm.TU.supercontig_648.1, evm.TU.supercontig_65.104, evm.TU.supercontig_65.105, evm.TU.supercontig_65.109, evm.TU.supercontig_65.18, evm.TU.supercontig_65.20, evm.TU.supercontig_65.56, evm.TU.supercontig_65.72, evm.TU.supercontig_65.76,
evm.TU.supercontig_65.96, evm.TU.supercontig_66.109, evm.TU.supercontig_66.15, evm.TU.supercontig_66.17, evm.TU.supercontig_66.30, evm.TU.supercontig_66.34, evm.TU.supercontig_66.37, evm.TU.supercontig_66.67, evm.TU.supercontig_66.71, evm.TU.supercontig_66.82, evm.TU.supercontig_66.86, evm.TU.supercontig_663.2, evm.TU.supercontig_67.21, evm.TU.supercontig_67.77, evm.TU.supercontig_67.78, evm.TU.supercontig_67.8, evm.TU.supercontig_677.2, evm.TU.supercontig_688.2, evm.TU.supercontig_69.20, evm.TU.supercontig_69.21, evm.TU.supercontig_69.56, evm.TU.supercontig_69.62, evm.TU.supercontig_69.68, evm.TU.supercontig_69.8, evm.TU.supercontig_7.103,
evm.TU.supercontig_7.147, evm.TU.supercontig_7.15, evm.TU.supercontig_7.153, evm.TU.supercontig_7.164, evm.TU.supercontig_7.182, evm.TU.supercontig_7.214, evm.TU.supercontig_7.240, evm.TU.supercontig_7.30, evm.TU.supercontig_7.43, evm.TU.supercontig_7.47, evm.TU.supercontig_70.105, evm.TU.supercontig_70.17, evm.TU.supercontig_70.33, evm.TU.supercontig_70.42, evm.TU.supercontig_70.50, evm.TU.supercontig_70.51, evm.TU.supercontig_70.6, evm.TU.supercontig_70.63, evm.TU.supercontig_70.69, evm.TU.supercontig_70.78, evm.TU.supercontig_70.96, evm.TU.supercontig_706.1, evm.TU.supercontig_71.14, evm.TU.supercontig_71.28, evm.TU.supercontig_71.51,
evm.TU.supercontig_71.62, evm.TU.supercontig_71.72, evm.TU.supercontig_710.1, evm.TU.supercontig_718.3, evm.TU.supercontig_72.35, evm.TU.supercontig_72.65, evm.TU.supercontig_720.1, evm.TU.supercontig_720.3, evm.TU.supercontig_73.14, evm.TU.supercontig_73.15, evm.TU.supercontig_73.28, evm.TU.supercontig_73.42, evm.TU.supercontig_73.7, evm.TU.supercontig_73.83, evm.TU.supercontig_736.1, evm.TU.supercontig_736.3, evm.TU.supercontig_737.3, evm.TU.supercontig_74.15, evm.TU.supercontig_74.28, evm.TU.supercontig_74.42, evm.TU.supercontig_74.49, evm.TU.supercontig_74.50, evm.TU.supercontig_74.60, evm.TU.supercontig_74.77, evm.TU.supercontig_75.107,
evm.TU.supercontig_75.108, evm.TU.supercontig_75.4, evm.TU.supercontig_75.46, evm.TU.supercontig_75.60, evm.TU.supercontig_75.72, evm.TU.supercontig_75.82, evm.TU.supercontig_75.87, evm.TU.supercontig_75.88, evm.TU.supercontig_75.91, evm.TU.supercontig_756.4, evm.TU.supercontig_76.13, evm.TU.supercontig_76.42, evm.TU.supercontig_76.62, evm.TU.supercontig_76.8, evm.TU.supercontig_768.2, evm.TU.supercontig_77.12, evm.TU.supercontig_77.2, evm.TU.supercontig_77.59, evm.TU.supercontig_77.6, evm.TU.supercontig_77.60, evm.TU.supercontig_77.65, evm.TU.supercontig_775.2, evm.TU.supercontig_78.17, evm.TU.supercontig_78.2, evm.TU.supercontig_78.23,
evm.TU.supercontig_78.43, evm.TU.supercontig_78.58, evm.TU.supercontig_78.71, evm.TU.supercontig_78.84, evm.TU.supercontig_79.38, evm.TU.supercontig_79.64, evm.TU.supercontig_8.100, evm.TU.supercontig_8.111, evm.TU.supercontig_8.113, evm.TU.supercontig_8.114, evm.TU.supercontig_8.129, evm.TU.supercontig_8.135, evm.TU.supercontig_8.140, evm.TU.supercontig_8.15, evm.TU.supercontig_8.160, evm.TU.supercontig_8.17, evm.TU.supercontig_8.196, evm.TU.supercontig_8.199, evm.TU.supercontig_8.208, evm.TU.supercontig_8.209, evm.TU.supercontig_8.221, evm.TU.supercontig_8.236, evm.TU.supercontig_8.251, evm.TU.supercontig_8.255, evm.TU.supercontig_8.321,
evm.TU.supercontig_8.45, evm.TU.supercontig_8.73, evm.TU.supercontig_8.85, evm.TU.supercontig_8.9, evm.TU.supercontig_8.97, evm.TU.supercontig_80.116, evm.TU.supercontig_80.121, evm.TU.supercontig_80.125, evm.TU.supercontig_80.48, evm.TU.supercontig_80.59, evm.TU.supercontig_80.73, evm.TU.supercontig_81.106, evm.TU.supercontig_81.119, evm.TU.supercontig_81.130, evm.TU.supercontig_81.142, evm.TU.supercontig_81.143, evm.TU.supercontig_81.144, evm.TU.supercontig_81.147, evm.TU.supercontig_81.148, evm.TU.supercontig_81.90, evm.TU.supercontig_82.12, evm.TU.supercontig_83.103, evm.TU.supercontig_83.44, evm.TU.supercontig_83.5, evm.TU.supercontig_83.8,
evm.TU.supercontig_83.81, evm.TU.supercontig_831.1, evm.TU.supercontig_836.3, evm.TU.supercontig_84.115, evm.TU.supercontig_84.116, evm.TU.supercontig_84.28, evm.TU.supercontig_84.30, evm.TU.supercontig_84.37, evm.TU.supercontig_84.43, evm.TU.supercontig_84.44, evm.TU.supercontig_84.45, evm.TU.supercontig_84.47, evm.TU.supercontig_84.55, evm.TU.supercontig_84.58, evm.TU.supercontig_84.63, evm.TU.supercontig_84.78, evm.TU.supercontig_84.83, evm.TU.supercontig_844.1, evm.TU.supercontig_847.1, evm.TU.supercontig_85.122, evm.TU.supercontig_85.133, evm.TU.supercontig_85.44, evm.TU.supercontig_85.46, evm.TU.supercontig_85.50, evm.TU.supercontig_85.73,
evm.TU.supercontig_852.1, evm.TU.supercontig_854.3, evm.TU.supercontig_856.2, evm.TU.supercontig_86.4, evm.TU.supercontig_862.1, evm.TU.supercontig_87.114, evm.TU.supercontig_87.16, evm.TU.supercontig_87.61, evm.TU.supercontig_87.98, evm.TU.supercontig_877.1, evm.TU.supercontig_88.13, evm.TU.supercontig_88.43, evm.TU.supercontig_888.1, evm.TU.supercontig_89.67, evm.TU.supercontig_89.74, evm.TU.supercontig_89.9, evm.TU.supercontig_895.2, evm.TU.supercontig_9.104, evm.TU.supercontig_9.109, evm.TU.supercontig_9.116, evm.TU.supercontig_9.134, evm.TU.supercontig_9.135, evm.TU.supercontig_9.15, evm.TU.supercontig_9.186, evm.TU.supercontig_9.19,
evm.TU.supercontig_9.201, evm.TU.supercontig_9.214, evm.TU.supercontig_9.215, evm.TU.supercontig_9.248, evm.TU.supercontig_9.249, evm.TU.supercontig_9.256, evm.TU.supercontig_9.261, evm.TU.supercontig_9.262, evm.TU.supercontig_9.272, evm.TU.supercontig_9.279, evm.TU.supercontig_9.30, evm.TU.supercontig_9.326, evm.TU.supercontig_9.329, evm.TU.supercontig_9.351, evm.TU.supercontig_9.363, evm.TU.supercontig_9.389, evm.TU.supercontig_9.43, evm.TU.supercontig_9.48, evm.TU.supercontig_9.55, evm.TU.supercontig_9.66, evm.TU.supercontig_9.92, evm.TU.supercontig_9.97, evm.TU.supercontig_90.18, evm.TU.supercontig_90.62, evm.TU.supercontig_91.39,
evm.TU.supercontig_91.40, evm.TU.supercontig_91.51, evm.TU.supercontig_91.53, evm.TU.supercontig_91.79, evm.TU.supercontig_91.82, evm.TU.supercontig_92.114, evm.TU.supercontig_92.91, evm.TU.supercontig_929.3, evm.TU.supercontig_93.6, evm.TU.supercontig_94.3, evm.TU.supercontig_95.14, evm.TU.supercontig_95.5, evm.TU.supercontig_95.78, evm.TU.supercontig_95.79, evm.TU.supercontig_953.3, evm.TU.supercontig_954.2, evm.TU.supercontig_96.29, evm.TU.supercontig_96.37, evm.TU.supercontig_96.60, evm.TU.supercontig_97.105, evm.TU.supercontig_97.107, evm.TU.supercontig_97.13, evm.TU.supercontig_97.51, evm.TU.supercontig_97.6, evm.TU.supercontig_97.66,
evm.TU.supercontig_97.7, evm.TU.supercontig_970.1, evm.TU.supercontig_98.15, evm.TU.supercontig_98.18, evm.TU.supercontig_98.27, evm.TU.supercontig_98.43, evm.TU.supercontig_98.45, evm.TU.supercontig_98.69, evm.TU.supercontig_99.17, evm.TU.supercontig_99.3, evm.TU.supercontig_99.35, evm.TU.supercontig_99.36, evm.TU.supercontig_99.42, evm.TU.supercontig_99.55, evm.TU.supercontig_991.1, evm.TU.supercontig_996.2, gevm.TU.contig_23646.5, gevm.TU.contig_25091.3, gevm.TU.contig_26005.1, gevm.TU.contig_26005.2, gevm.TU.contig_26396.1, gevm.TU.contig_26396.2, gevm.TU.contig_26556.1, gevm.TU.contig_26789.5, gevm.TU.contig_26951.4,
gevm.TU.contig_27001.1, gevm.TU.contig_27491.1, gevm.TU.contig_27553.1, gevm.TU.contig_27553.2, gevm.TU.contig_28291.2, gevm.TU.contig_28389.3, gevm.TU.contig_28877.3, gevm.TU.contig_29104.2, gevm.TU.contig_29128.3, gevm.TU.contig_29144.1, gevm.TU.contig_29962.2, gevm.TU.contig_29998.2, gevm.TU.contig_30173.1, gevm.TU.contig_30366.1, gevm.TU.contig_30480.2, gevm.TU.contig_30677.2, gevm.TU.contig_30912.1, gevm.TU.contig_31068.3, gevm.TU.contig_31432.2, gevm.TU.contig_31478.1, gevm.TU.contig_31806.1, gevm.TU.contig_31827.3, gevm.TU.contig_32484.2, gevm.TU.contig_32743.1, gevm.TU.contig_32743.2,
gevm.TU.contig_33004.2, gevm.TU.contig_34457.1, gevm.TU.contig_35984.2, gevm.TU.contig_36578.1, gevm.TU.contig_36787.1, gevm.TU.contig_36787.2, gevm.TU.contig_36949.2, gevm.TU.contig_38404.1, gevm.TU.contig_40499.1, gevm.TU.contig_40521.2, gevm.TU.contig_40543.2, gevm.TU.contig_42550.1, gevm.TU.contig_42550.2, gevm.TU.contig_42550.3, gevm.TU.contig_42663.2, gevm.TU.contig_47772.1, gevm.TU.contig_47772.2
